Organism: Bacillus velezensis FZB42. Proteins placed by automatic annotation (unreviewed entries).

Member: coproporphyrinogen III oxidase (coproporphyrin-forming) (EC 1.3.3.15). Genes: hemY (RBAM_010370, A7Z325)
  coproporphyrinogen III + 3 O2 = coproporphyrin III + 3 H2O2 [RHEA:43436]
Member: coproporphyrin ferrochelatase (EC 4.99.1.9). Genes: hemH (RBAM_010360, A7Z324)
  Fe-coproporphyrin III + 2 H(+) = coproporphyrin III + Fe(2+) [RHEA:49572]

Pathway: protoheme biosynthesis (porphyrin-containing compound metabolism) in Bacillus velezensis FZB42.
